MapMan bin: Chromatin organisation > post-translational histone modification > histone methylation > KDM1-type histone demethylase activities > histone demethylase (KDM1d)
Species: Lotus japonicus
Database: MapMan bin assignment (MapMan store resource 543)
Identifier: 12.3.1.3.2
Parent bin: Chromatin organisation > post-translational histone modification > histone methylation > KDM1-type histone demethylase activities

Genes assigned to this bin (2):
- lotjagi1g1v0425700
- lotjagi5g1v0009600_lc
